Flp/Tad pili in Pseudofrankia inefficax EuI1c

Genome GCF_000166135.1 (Actinomycetota); 7 of 12 orthologous groups present.

- CpaB, Flp/Tad pilus assembly protein CpaB/RcpC (COG3745): FRAEUI1C_RS29995 (WP_049807289.1, 275 aa)
- CpaE, Flp/Tad pilus assembly ATPase CpaE/TadZ, contains N-terminal REC/TadZ_N domain (COG4963): FRAEUI1C_RS29990 (WP_013427138.1, 449 aa)
- CpaF, Flp/Tad pilus assembly ATPase CpaF/TadA (COG4962): FRAEUI1C_RS01650 (WP_013421537.1, 415 aa), FRAEUI1C_RS29960 (WP_071588001.1, 412 aa)
- TadB, Flp/Tad pilus assembly platform protein TadB (COG4965): FRAEUI1C_RS29955 (WP_013427131.1, 285 aa)
- TadC, Flp/Tad pilus assembly platform protein TadC (COG2064): FRAEUI1C_RS29950 (WP_013427130.1, 323 aa)
- TadD, Flp/Tad pilus assembly pilotin TadD, contains TPR repeats (COG5010): FRAEUI1C_RS21230 (WP_013425395.1, 366 aa)
- TadE, Flp/Tad pilus assembly protein TadE/TadG (TadG includes C-terminal von Willebrand factor A (vWFA) domain) (COG4961): FRAEUI1C_RS29940 (WP_013427128.1, 129 aa)
Not found in this genome: CpaA (COG4960), CpaC (COG4964), Flp (COG3847), RcpB (COG6008), TadF (COG6007)
